Type V secretion system in Catalinimonas niigatensis NBRC 109829

Genome GCF_030506285.1 (Bacteroidota); 2 of 4 orthologous groups present.

- FhaC, Two-partner (type Vb) secretion system  protein, HlyB/FhaC/ShlB/HecB family (COG2831): PZB72_RS23195 (WP_302251169.1, 659 aa)
- TamB, Autotransporter translocation and assembly protein TamB (COG2911): PZB72_RS15810 (WP_302249047.1, 1691 aa), PZB72_RS26550 (WP_302252270.1, 1518 aa)
Not found in this genome: Hia (COG5295), EstA (COG5571)
